RNA polymerase - Bacillus anthracis H9401
KEGG pathway bax03020
Organism: Bacillus anthracis H9401 (Prokaryotes > Bacteria > Bacilli > Bacillus)
Genes are placed on KEGG's reference pathway by orthology. The organism may not use every step.
Class: Genetic Information Processing > Transcription

Genes:
- H9401_0095: DNA-directed RNA polymerase subunit beta [K03043; EC 2.7.7.6]
- H9401_0096: DNA-directed RNA polymerase subunit beta [K03046; EC 2.7.7.6]
- H9401_0130: DNA-directed RNA polymerase subunit alpha [K03040; EC 2.7.7.6]
- H9401_3819: DNA-directed RNA polymerase subunit mega [K03060; EC 2.7.7.6]
- H9401_5325: DNA-directed RNA polymerase subunit delta [K03048]
